Organism: Glycine soja
Source: PlantRegMap
Method: promoter motif matches that lie in conserved elements or pass the FunTFBS conservation filter

Targets with a functional binding site (FunTFBS) (139):
glysoja_040106, glysoja_033223, glysoja_039543, glysoja_037193, glysoja_035875, glysoja_022741, glysoja_035599, glysoja_030620, glysoja_002004, glysoja_040102, glysoja_009924, glysoja_032587, glysoja_029713, glysoja_017080, glysoja_034196, glysoja_015439, glysoja_032503, glysoja_004866, glysoja_042625, glysoja_014366, glysoja_047266, glysoja_040622, glysoja_028451, glysoja_016317, glysoja_029615,
glysoja_013320, glysoja_032610, glysoja_012887, glysoja_036378, glysoja_040510, glysoja_028908, glysoja_034639, glysoja_024008, glysoja_026770, glysoja_027758, glysoja_049515, glysoja_016437, glysoja_003381, glysoja_009022, glysoja_010243, glysoja_025561, glysoja_040618, glysoja_026522, glysoja_018474, glysoja_030354, glysoja_011153, glysoja_031824, glysoja_006716, glysoja_002883, glysoja_040904,
glysoja_024007, glysoja_017309, glysoja_009060, glysoja_040429, glysoja_019500, glysoja_044423, glysoja_026282, glysoja_029402, glysoja_011602, glysoja_030987, glysoja_046579, glysoja_008617, glysoja_037999, glysoja_035252, glysoja_004048, glysoja_031951, glysoja_018498, glysoja_008940, glysoja_020783, glysoja_008423, glysoja_034586, glysoja_025214, glysoja_021322, glysoja_013318, glysoja_021925,
glysoja_037720, glysoja_003138, glysoja_036845, glysoja_047513, glysoja_003108, glysoja_047465, glysoja_012661, glysoja_039081, glysoja_042922, glysoja_003671, glysoja_000597, glysoja_022830, glysoja_024252, glysoja_014581, glysoja_013852, glysoja_042278, glysoja_048243, glysoja_010598, glysoja_002358, glysoja_025860, glysoja_024898, glysoja_038285, glysoja_047238, glysoja_040899, glysoja_009539,
glysoja_044130, glysoja_030492, glysoja_028762, glysoja_002418, glysoja_022910, glysoja_030652, glysoja_024614, glysoja_036745, glysoja_031368, glysoja_011967, glysoja_045193, glysoja_045538, glysoja_000396, glysoja_036202, glysoja_032858, glysoja_037721, glysoja_027848, glysoja_049607, glysoja_029822, glysoja_015598, glysoja_043870, glysoja_033584, glysoja_028057, glysoja_042062, glysoja_011551,
glysoja_013165, glysoja_035502, glysoja_013646, glysoja_028142, glysoja_006603, glysoja_029935, glysoja_013942, glysoja_007220, glysoja_010886, glysoja_043687, glysoja_003630, glysoja_031205, glysoja_025995, glysoja_021579

Targets with a motif in a conserved element (1095):
glysoja_000059, glysoja_000119, glysoja_000195, glysoja_000226, glysoja_000241, glysoja_000306, glysoja_000309, glysoja_000337, glysoja_000370, glysoja_000383, glysoja_000393, glysoja_000402, glysoja_000417, glysoja_000418, glysoja_000477, glysoja_000518, glysoja_000558, glysoja_000571, glysoja_000621, glysoja_000632, glysoja_000639, glysoja_000709, glysoja_000720, glysoja_000722, glysoja_000748,
glysoja_000776, glysoja_000821, glysoja_000884, glysoja_000940, glysoja_001011, glysoja_001100, glysoja_001191, glysoja_001204, glysoja_001304, glysoja_001343, glysoja_001365, glysoja_001385, glysoja_001440, glysoja_001446, glysoja_001463, glysoja_001507, glysoja_001563, glysoja_001594, glysoja_001614, glysoja_001666, glysoja_001682, glysoja_001712, glysoja_001731, glysoja_001735, glysoja_001748,
glysoja_001755, glysoja_001800, glysoja_001805, glysoja_001814, glysoja_001854, glysoja_002046, glysoja_002078, glysoja_002160, glysoja_002301, glysoja_002406, glysoja_002416, glysoja_002428, glysoja_002437, glysoja_002460, glysoja_002597, glysoja_002601, glysoja_002603, glysoja_002644, glysoja_002701, glysoja_002724, glysoja_002786, glysoja_002833, glysoja_002843, glysoja_002848, glysoja_002878,
glysoja_002892, glysoja_003056, glysoja_003181, glysoja_003233, glysoja_003282, glysoja_003429, glysoja_003443, glysoja_003444, glysoja_003449, glysoja_003537, glysoja_003550, glysoja_003563, glysoja_003641, glysoja_003703, glysoja_003704, glysoja_003712, glysoja_003771, glysoja_003853, glysoja_003971, glysoja_004018, glysoja_004046, glysoja_004066, glysoja_004145, glysoja_004155, glysoja_004191,
glysoja_004196, glysoja_004313, glysoja_004606, glysoja_004744, glysoja_004758, glysoja_004779, glysoja_004781, glysoja_004788, glysoja_004835, glysoja_004867, glysoja_004973, glysoja_004994, glysoja_005053, glysoja_005075, glysoja_005124, glysoja_005273, glysoja_005338, glysoja_005394, glysoja_005420, glysoja_005474, glysoja_005563, glysoja_005574, glysoja_005660, glysoja_005685, glysoja_005686,
glysoja_005755, glysoja_005772, glysoja_005795, glysoja_005844, glysoja_005855, glysoja_005898, glysoja_005917, glysoja_005932, glysoja_005981, glysoja_006024, glysoja_006092, glysoja_006150, glysoja_006158, glysoja_006252, glysoja_006261, glysoja_006299, glysoja_006300, glysoja_006340, glysoja_006369, glysoja_006444, glysoja_006469, glysoja_006531, glysoja_006554, glysoja_006634, glysoja_006714,
glysoja_006813, glysoja_006846, glysoja_006915, glysoja_007047, glysoja_007123, glysoja_007207, glysoja_007209, glysoja_007210, glysoja_007236, glysoja_007287, glysoja_007291, glysoja_007338, glysoja_007411, glysoja_007480, glysoja_007556, glysoja_007586, glysoja_007634, glysoja_007691, glysoja_007694, glysoja_007708, glysoja_007709, glysoja_007785, glysoja_007802, glysoja_007819, glysoja_007833,
glysoja_007897, glysoja_007901, glysoja_007909, glysoja_007932, glysoja_007945, glysoja_007993, glysoja_008015, glysoja_008125, glysoja_008182, glysoja_008204, glysoja_008207, glysoja_008217, glysoja_008243, glysoja_008268, glysoja_008333, glysoja_008355, glysoja_008370, glysoja_008398, glysoja_008414, glysoja_008425, glysoja_008430, glysoja_008471, glysoja_008477, glysoja_008491, glysoja_008502,
glysoja_008536, glysoja_008583, glysoja_008789, glysoja_008805, glysoja_008813, glysoja_008877, glysoja_008918, glysoja_008964, glysoja_009030, glysoja_009031, glysoja_009047, glysoja_009052, glysoja_009378, glysoja_009380, glysoja_009399, glysoja_009425, glysoja_009468, glysoja_009488, glysoja_009517, glysoja_009708, glysoja_009950, glysoja_009977, glysoja_010022, glysoja_010069, glysoja_010089,
glysoja_010094, glysoja_010125, glysoja_010135, glysoja_010234, glysoja_010248, glysoja_010335, glysoja_010388, glysoja_010393, glysoja_010413, glysoja_010426, glysoja_010470, glysoja_010483, glysoja_010644, glysoja_010652, glysoja_010653, glysoja_010663, glysoja_010718, glysoja_010724, glysoja_010734, glysoja_010740, glysoja_010749, glysoja_010754, glysoja_010828, glysoja_010959, glysoja_010967,
glysoja_011044, glysoja_011052, glysoja_011056, glysoja_011080, glysoja_011142, glysoja_011181, glysoja_011208, glysoja_011216, glysoja_011246, glysoja_011334, glysoja_011335, glysoja_011368, glysoja_011411, glysoja_011421, glysoja_011422, glysoja_011487, glysoja_011521, glysoja_011538, glysoja_011572, glysoja_011663, glysoja_011670, glysoja_011678, glysoja_011699, glysoja_011757, glysoja_011807,
glysoja_011869, glysoja_012003, glysoja_012021, glysoja_012066, glysoja_012126, glysoja_012217, glysoja_012222, glysoja_012375, glysoja_012414, glysoja_012464, glysoja_012465, glysoja_012489, glysoja_012496, glysoja_012505, glysoja_012518, glysoja_012522, glysoja_012544, glysoja_012588, glysoja_012598, glysoja_012706, glysoja_012748, glysoja_012752, glysoja_012853, glysoja_012854, glysoja_013042,
glysoja_013131, glysoja_013142, glysoja_013161, glysoja_013164, glysoja_013195, glysoja_013300, glysoja_013325, glysoja_013335, glysoja_013374, glysoja_013448, glysoja_013460, glysoja_013490, glysoja_013577, glysoja_013578, glysoja_013796, glysoja_013816, glysoja_013822, glysoja_013831, glysoja_013845, glysoja_013939, glysoja_013944, glysoja_013945, glysoja_013965, glysoja_014021, glysoja_014024,
glysoja_014039, glysoja_014085, glysoja_014108, glysoja_014141, glysoja_014146, glysoja_014153, glysoja_014167, glysoja_014187, glysoja_014188, glysoja_014245, glysoja_014255, glysoja_014260, glysoja_014304, glysoja_014313, glysoja_014328, glysoja_014401, glysoja_014407, glysoja_014436, glysoja_014466, glysoja_014468, glysoja_014489, glysoja_014515, glysoja_014530, glysoja_014700, glysoja_014702,
glysoja_014755, glysoja_014800, glysoja_014931, glysoja_014971, glysoja_015082, glysoja_015091, glysoja_015198, glysoja_015302, glysoja_015303, glysoja_015322, glysoja_015342, glysoja_015347, glysoja_015360, glysoja_015410, glysoja_015426, glysoja_015460, glysoja_015475, glysoja_015602, glysoja_015670, glysoja_015672, glysoja_015728, glysoja_015792, glysoja_015834, glysoja_015888, glysoja_015960,
glysoja_015967, glysoja_015989, glysoja_016015, glysoja_016054, glysoja_016064, glysoja_016099, glysoja_016170, glysoja_016206, glysoja_016267, glysoja_016286, glysoja_016309, glysoja_016316, glysoja_016594, glysoja_016734, glysoja_016746, glysoja_016749, glysoja_016762, glysoja_016866, glysoja_016882, glysoja_016885, glysoja_016991, glysoja_017070, glysoja_017133, glysoja_017183, glysoja_017200,
glysoja_017286, glysoja_017294, glysoja_017312, glysoja_017321, glysoja_017324, glysoja_017354, glysoja_017546, glysoja_017548, glysoja_017601, glysoja_017621, glysoja_017638, glysoja_017649, glysoja_017690, glysoja_017731, glysoja_017751, glysoja_017781, glysoja_017793, glysoja_017926, glysoja_018053, glysoja_018129, glysoja_018135, glysoja_018227, glysoja_018423, glysoja_018451, glysoja_018490,
glysoja_018583, glysoja_018729, glysoja_018849, glysoja_018886, glysoja_018987, glysoja_018998, glysoja_019051, glysoja_019142, glysoja_019171, glysoja_019236, glysoja_019262, glysoja_019342, glysoja_019348, glysoja_019414, glysoja_019467, glysoja_019470, glysoja_019486, glysoja_019514, glysoja_019523, glysoja_019604, glysoja_019609, glysoja_019634, glysoja_019700, glysoja_019708, glysoja_019907,
glysoja_019922, glysoja_019950, glysoja_019974, glysoja_019976, glysoja_019986, glysoja_019998, glysoja_020048, glysoja_020116, glysoja_020126, glysoja_020197, glysoja_020208, glysoja_020234, glysoja_020252, glysoja_020253, glysoja_020308, glysoja_020328, glysoja_020347, glysoja_020406, glysoja_020425, glysoja_020426, glysoja_020448, glysoja_020471, glysoja_020571, glysoja_020616, glysoja_020621,
glysoja_020628, glysoja_020642, glysoja_020753, glysoja_020861, glysoja_020872, glysoja_020921, glysoja_020967, glysoja_021094, glysoja_021114, glysoja_021122, glysoja_021133, glysoja_021148, glysoja_021181, glysoja_021238, glysoja_021246, glysoja_021258, glysoja_021290, glysoja_021294, glysoja_021303, glysoja_021308, glysoja_021367, glysoja_021387, glysoja_021401, glysoja_021470, glysoja_021487,
glysoja_021544, glysoja_021546, glysoja_021547, glysoja_021552, glysoja_021606, glysoja_021645, glysoja_021667, glysoja_021725, glysoja_021735, glysoja_021769, glysoja_021773, glysoja_021776, glysoja_021799, glysoja_021840, glysoja_021914, glysoja_021992, glysoja_022012, glysoja_022052, glysoja_022171, glysoja_022285, glysoja_022313, glysoja_022401, glysoja_022405, glysoja_022418, glysoja_022441,
glysoja_022466, glysoja_022676, glysoja_022703, glysoja_022736, glysoja_022895, glysoja_022915, glysoja_022934, glysoja_022980, glysoja_023000, glysoja_023006, glysoja_023015, glysoja_023035, glysoja_023036, glysoja_023052, glysoja_023078, glysoja_023119, glysoja_023121, glysoja_023232, glysoja_023250, glysoja_023290, glysoja_023391, glysoja_023426, glysoja_023480, glysoja_023489, glysoja_023523,
glysoja_023583, glysoja_023610, glysoja_023626, glysoja_023708, glysoja_023785, glysoja_023955, glysoja_023966, glysoja_024035, glysoja_024053, glysoja_024088, glysoja_024116, glysoja_024151, glysoja_024161, glysoja_024204, glysoja_024223, glysoja_024226, glysoja_024227, glysoja_024367, glysoja_024475, glysoja_024626, glysoja_024654, glysoja_024691, glysoja_024692, glysoja_024718, glysoja_024730,
glysoja_024783, glysoja_024846, glysoja_024849, glysoja_024872, glysoja_024883, glysoja_024957, glysoja_024974, glysoja_025139, glysoja_025146, glysoja_025229, glysoja_025270, glysoja_025280, glysoja_025304, glysoja_025306, glysoja_025364, glysoja_025529, glysoja_025530, glysoja_025628, glysoja_025648, glysoja_025787, glysoja_025874, glysoja_025931, glysoja_025967, glysoja_025968, glysoja_025970,
glysoja_026004, glysoja_026041, glysoja_026082, glysoja_026094, glysoja_026111, glysoja_026298, glysoja_026333, glysoja_026380, glysoja_026455, glysoja_026508, glysoja_026548, glysoja_026558, glysoja_026598, glysoja_026672, glysoja_026741, glysoja_026784, glysoja_026861, glysoja_026919, glysoja_026924, glysoja_026925, glysoja_026952, glysoja_026957, glysoja_027001, glysoja_027026, glysoja_027064,
glysoja_027066, glysoja_027147, glysoja_027155, glysoja_027179, glysoja_027230, glysoja_027307, glysoja_027311, glysoja_027365, glysoja_027410, glysoja_027423, glysoja_027486, glysoja_027505, glysoja_027529, glysoja_027588, glysoja_027621, glysoja_027670, glysoja_027710, glysoja_027731, glysoja_027749, glysoja_027824, glysoja_027827, glysoja_027895, glysoja_027918, glysoja_027958, glysoja_028024,
glysoja_028108, glysoja_028120, glysoja_028144, glysoja_028185, glysoja_028222, glysoja_028226, glysoja_028280, glysoja_028365, glysoja_028396, glysoja_028439, glysoja_028487, glysoja_028516, glysoja_028550, glysoja_028558, glysoja_028616, glysoja_028718, glysoja_028736, glysoja_028797, glysoja_028831, glysoja_028872, glysoja_028919, glysoja_028945, glysoja_028960, glysoja_028978, glysoja_028994,
glysoja_029008, glysoja_029073, glysoja_029123, glysoja_029149, glysoja_029160, glysoja_029173, glysoja_029175, glysoja_029210, glysoja_029262, glysoja_029364, glysoja_029395, glysoja_029436, glysoja_029471, glysoja_029477, glysoja_029501, glysoja_029595, glysoja_029599, glysoja_029614, glysoja_029657, glysoja_029717, glysoja_029744, glysoja_029763, glysoja_029945, glysoja_029965, glysoja_029974,
glysoja_030048, glysoja_030060, glysoja_030095, glysoja_030119, glysoja_030160, glysoja_030168, glysoja_030178, glysoja_030238, glysoja_030352, glysoja_030426, glysoja_030453, glysoja_030461, glysoja_030510, glysoja_030511, glysoja_030529, glysoja_030565, glysoja_030583, glysoja_030600, glysoja_030612, glysoja_030622, glysoja_030639, glysoja_030668, glysoja_030722, glysoja_030801, glysoja_030889,
glysoja_030907, glysoja_031082, glysoja_031143, glysoja_031172, glysoja_031275, glysoja_031401, glysoja_031503, glysoja_031515, glysoja_031590, glysoja_031594, glysoja_031649, glysoja_031740, glysoja_031744, glysoja_031769, glysoja_031845, glysoja_031864, glysoja_031909, glysoja_031924, glysoja_032016, glysoja_032053, glysoja_032199, glysoja_032268, glysoja_032287, glysoja_032352, glysoja_032445,
glysoja_032463, glysoja_032581, glysoja_032601, glysoja_032603, glysoja_032632, glysoja_032676, glysoja_032866, glysoja_032921, glysoja_032992, glysoja_033038, glysoja_033101, glysoja_033182, glysoja_033222, glysoja_033227, glysoja_033249, glysoja_033329, glysoja_033373, glysoja_033374, glysoja_033422, glysoja_033435, glysoja_033494, glysoja_033536, glysoja_033545, glysoja_033550, glysoja_033575,
glysoja_033655, glysoja_033750, glysoja_033789, glysoja_033801, glysoja_033813, glysoja_033897, glysoja_033924, glysoja_033962, glysoja_033970, glysoja_034081, glysoja_034219, glysoja_034241, glysoja_034294, glysoja_034349, glysoja_034442, glysoja_034521, glysoja_034679, glysoja_034734, glysoja_034814, glysoja_034819, glysoja_034820, glysoja_034821, glysoja_035079, glysoja_035082, glysoja_035107,
glysoja_035196, glysoja_035233, glysoja_035239, glysoja_035281, glysoja_035432, glysoja_035433, glysoja_035520, glysoja_035606, glysoja_035680, glysoja_035707, glysoja_035827, glysoja_035872, glysoja_035892, glysoja_035900, glysoja_035950, glysoja_035955, glysoja_035970, glysoja_036007, glysoja_036008, glysoja_036052, glysoja_036155, glysoja_036279, glysoja_036282, glysoja_036283, glysoja_036322,
glysoja_036358, glysoja_036371, glysoja_036402, glysoja_036405, glysoja_036481, glysoja_036508, glysoja_036526, glysoja_036544, glysoja_036566, glysoja_036736, glysoja_036737, glysoja_036763, glysoja_036842, glysoja_036871, glysoja_036873, glysoja_036933, glysoja_036962, glysoja_036988, glysoja_036996, glysoja_037011, glysoja_037014, glysoja_037016, glysoja_037042, glysoja_037090, glysoja_037233,
glysoja_037339, glysoja_037375, glysoja_037521, glysoja_037523, glysoja_037536, glysoja_037545, glysoja_037616, glysoja_037620, glysoja_037739, glysoja_037877, glysoja_037900, glysoja_037906, glysoja_038009, glysoja_038015, glysoja_038091, glysoja_038104, glysoja_038111, glysoja_038266, glysoja_038301, glysoja_038305, glysoja_038308, glysoja_038322, glysoja_038451, glysoja_038590, glysoja_038612,
glysoja_038613, glysoja_038622, glysoja_038658, glysoja_038698, glysoja_038699, glysoja_038745, glysoja_038757, glysoja_038836, glysoja_038904, glysoja_038958, glysoja_039032, glysoja_039046, glysoja_039061, glysoja_039099, glysoja_039162, glysoja_039391, glysoja_039407, glysoja_039408, glysoja_039457, glysoja_039485, glysoja_039579, glysoja_039607, glysoja_039623, glysoja_039635, glysoja_039790,
glysoja_039804, glysoja_039819, glysoja_039912, glysoja_039939, glysoja_040015, glysoja_040044, glysoja_040070, glysoja_040083, glysoja_040099, glysoja_040157, glysoja_040185, glysoja_040191, glysoja_040240, glysoja_040292, glysoja_040297, glysoja_040309, glysoja_040326, glysoja_040391, glysoja_040396, glysoja_040489, glysoja_040533, glysoja_040580, glysoja_040635, glysoja_040740, glysoja_040819,
glysoja_040828, glysoja_040870, glysoja_040872, glysoja_040926, glysoja_040928, glysoja_040936, glysoja_040941, glysoja_040957, glysoja_040990, glysoja_041017, glysoja_041055, glysoja_041133, glysoja_041269, glysoja_041309, glysoja_041419, glysoja_041447, glysoja_041483, glysoja_041494, glysoja_041503, glysoja_041617, glysoja_041673, glysoja_041734, glysoja_041775, glysoja_041967, glysoja_042034,
glysoja_042154, glysoja_042162, glysoja_042186, glysoja_042297, glysoja_042308, glysoja_042372, glysoja_042412, glysoja_042468, glysoja_042484, glysoja_042486, glysoja_042508, glysoja_042528, glysoja_042628, glysoja_042709, glysoja_042769, glysoja_042777, glysoja_042873, glysoja_042881, glysoja_042908, glysoja_042933, glysoja_042980, glysoja_043027, glysoja_043098, glysoja_043402, glysoja_043453,
glysoja_043516, glysoja_043528, glysoja_043672, glysoja_043786, glysoja_043788, glysoja_043797, glysoja_043798, glysoja_043849, glysoja_043867, glysoja_043904, glysoja_043972, glysoja_044057, glysoja_044058, glysoja_044072, glysoja_044083, glysoja_044106, glysoja_044135, glysoja_044210, glysoja_044252, glysoja_044369, glysoja_044377, glysoja_044407, glysoja_044475, glysoja_044491, glysoja_044545,
glysoja_044730, glysoja_044743, glysoja_044770, glysoja_044816, glysoja_044833, glysoja_045141, glysoja_045145, glysoja_045450, glysoja_045520, glysoja_045530, glysoja_045541, glysoja_045547, glysoja_045635, glysoja_045687, glysoja_045770, glysoja_045802, glysoja_045803, glysoja_045824, glysoja_045841, glysoja_045873, glysoja_046023, glysoja_046049, glysoja_046102, glysoja_046166, glysoja_046182,
glysoja_046240, glysoja_046250, glysoja_046372, glysoja_046437, glysoja_046444, glysoja_046538, glysoja_046690, glysoja_046728, glysoja_046729, glysoja_046777, glysoja_046826, glysoja_046862, glysoja_046884, glysoja_046904, glysoja_046931, glysoja_046943, glysoja_046999, glysoja_047101, glysoja_047188, glysoja_047263, glysoja_047421, glysoja_047495, glysoja_047499, glysoja_047608, glysoja_047688,
glysoja_047804, glysoja_047852, glysoja_047903, glysoja_047943, glysoja_047985, glysoja_048028, glysoja_048032, glysoja_048141, glysoja_048156, glysoja_048283, glysoja_048288, glysoja_048365, glysoja_048381, glysoja_048383, glysoja_048405, glysoja_048411, glysoja_048497, glysoja_048506, glysoja_048659, glysoja_048782, glysoja_048870, glysoja_048905, glysoja_048949, glysoja_049109, glysoja_049127,
glysoja_049258, glysoja_049319, glysoja_049325, glysoja_049356, glysoja_049431, glysoja_049443, glysoja_049462, glysoja_049825, glysoja_049881, glysoja_049914, glysoja_049981, glysoja_050019, glysoja_050040, glysoja_050046, glysoja_050087, glysoja_050149, glysoja_050156, glysoja_050184, glysoja_050225, glysoja_050230

Regulon: glysoja_011449 targets
